Organism: Fonsecaea nubica. Proteins placed by automatic annotation (unreviewed entries).

Other members. Genes: AYO20_10434 (A0A178C9D6), AYO20_07591 (A0A178CTD4)

Pathway: oxidative phosphorylation (energy metabolism) in Fonsecaea nubica.
